Organism: Lolium perenne
Source: MapMan bin assignment (PLAZA 5.0)

Genes assigned to this bin (3):
- V3.Lp_chr5_0G2246
- V3.Lp_chr4_0G9140
- V3.Lp_chr3_0G16068

MapMan bin: Chromatin organisation > post-translational histone modification > histone lysine methylation > class-I histone methyltransferase activities > PRC2 histone methylation complex > associated protein factors > PRC2-recruiting factor (TRB)
Identifier: 12.3.3.2.1.2.1
Parent bin: Chromatin organisation > post-translational histone modification > histone lysine methylation > class-I histone methyltransferase activities > PRC2 histone methylation complex > associated protein factors
